Organism: Beta vulgaris subsp. vulgaris
Source: MapMan bin assignment (MapMan store resource 534)

Genes assigned to this bin (7):
bv2_028970_nzck, bv3_059640_qduu, bv4_079940_nuio, bv5_122480_opoc, bv6_127420_qzci, bv6_127430_ayaf, bv6_148710_ymdr

MapMan bin: Vesicle trafficking > retrograde trafficking > Coat protein I (COPI) coatomer machinery > coat protein recruiting > ARF-GTPase activities > class-I ARF-GTPase (ARFA1)
Identifier: 22.2.1.2.1.1
Parent bin: Vesicle trafficking > retrograde trafficking > Coat protein I (COPI) coatomer machinery > coat protein recruiting > ARF-GTPase activities
